Organism: Sphingobium indicum UT26S. Proteins placed by automatic annotation (unreviewed entries).

Other members. Genes: rfbB (SJA_C1-11210, D4Z023)

Pathway: UDP-alpha-D-xylose biosynthesis (nucleotide-sugar biosynthesis) in Sphingobium indicum UT26S.
